Organism: Pararhodobacter aggregans. Proteins placed by automatic annotation (unreviewed entries).

Sub-pathway: (R)-pantoate from 3-methyl-2-oxobutanoate
Step 1 of 2: 3-methyl-2-oxobutanoate hydroxymethyltransferase (EC 2.1.2.11). Genes: panB (DDE23_18035, A0A2T7UN28)
  (6R)-5,10-methylene-5,6,7,8-tetrahydrofolate + 3-methyl-2-oxobutanoate + H2O = 2-dehydropantoate + (6S)-5,6,7,8-tetrahydrofolate [RHEA:11824]
Step 2 of 2: 2-dehydropantoate 2-reductase (EC 1.1.1.169). Genes: DDE23_16765 (A0A2T7UNQ0), DDE23_14290 (A0A2T7UQE0), DDE23_00460 (A0A2T7UVV9)
  (R)-pantoate + NADP(+) = 2-dehydropantoate + NADPH + H(+) [RHEA:16233]

Sub-pathway: (R)-pantothenate from (R)-pantoate and beta-alanine
Step 1 of 1: pantoate--beta-alanine ligase (AMP-forming) (EC 6.3.2.1). Genes: panC (DDE23_18040, A0A2T7UN09)
  (R)-pantoate + beta-alanine + ATP = (R)-pantothenate + AMP + diphosphate + H(+) [RHEA:10912]

Pathway: (R)-pantothenate biosynthesis (cofactor biosynthesis) in Pararhodobacter aggregans.
